L-histidine degradation into L-glutamate in Legionella hackeliae

Class: Amino-acid degradation. Proteins placed by automatic annotation (unreviewed entries).

Sub-pathway: N-formimidoyl-L-glutamate from L-histidine
Step 1 of 3: histidine ammonia-lyase (EC 4.3.1.3). Genes: hutH (LHA_1794, A0A0A8UUR3)
  L-histidine = trans-urocanate + NH4(+) [RHEA:21232]
Step 2 of 3: urocanate hydratase (EC 4.2.1.49). Genes: hutU (LHA_1795, A0A0A8UPY9)
  4-imidazolone-5-propanoate = trans-urocanate + H2O [RHEA:13101]
Step 3 of 3: imidazolonepropionase (EC 3.5.2.7). Genes: hutI (LHA_2343, A0A0A8UV15)
  4-imidazolone-5-propanoate + H2O = N-formimidoyl-L-glutamate [RHEA:23660]

Sub-pathway: L-glutamate from N-formimidoyl-L-glutamate (hydrolase route)
Step 1 of 1: formimidoylglutamase (EC 3.5.3.8). Genes: hutG (LHA_2346, A0A0A8UX73)
  N-formimidoyl-L-glutamate + H2O = formamide + L-glutamate [RHEA:22492]
